Biotin biosynthesis in Empedobacter falsenii

Class: Cofactor biosynthesis. Proteins placed by automatic annotation (unreviewed entries).

Sub-pathway: 7,8-diaminononanoate from 8-amino-7-oxononanoate (SAM route)
Step 1 of 1: adenosylmethionine--8-amino-7-oxononanoate transaminase (EC 2.6.1.62). Genes: bioA (FH779_06420, A0A7H9DRE9)
  (8S)-8-amino-7-oxononanoate + S-adenosyl-L-methionine = S-adenosyl-4-methylsulfanyl-2-oxobutanoate + (7R,8S)-7,8-diammoniononanoate [RHEA:16861]

Sub-pathway: biotin from 7,8-diaminononanoate
Step 1 of 2: dethiobiotin synthase (EC 6.3.3.3). Genes: bioD (FH779_06410, A0A7H9DRD1)
  (7R,8S)-7,8-diammoniononanoate + CO2 + ATP = (4R,5S)-dethiobiotin + ADP + phosphate + 3 H(+) [RHEA:15805]
Step 2 of 2: biotin synthase (EC 2.8.1.6). Genes: bioB (FH779_06415, A0A7H9DYS2)
  (4R,5S)-dethiobiotin + (sulfur carrier)-SH + 2 reduced [2Fe-2S]-[ferredoxin] + 2 S-adenosyl-L-methionine = (sulfur carrier)-H + biotin + 2 5'-deoxyadenosine + 2 L-methionine + 2 oxidized [2Fe-2S]-[ferredoxin] [RHEA:22060]
